Pathway: Carbon fixation in photosynthetic organisms - Bdellovibrio sp. qaytius
KEGG pathway bdq00710
Organism: Bdellovibrio sp. qaytius (Prokaryotes > Bacteria > Bdellovibrionota > Bdellovibrio)
Derived from the reference map by orthology, which does not show that the pathway is active here.
Class: Metabolism > Energy metabolism

## CAM (Crassulacean acid metabolism), dark (module M00168, complete in this genome)
(1) Phosphoenolpyruvate + CO2 => Oxaloacetate. Orthophosphate + Oxaloacetate <=> H2O + Phosphoenolpyruvate + CO2 (R00345, EC 4.1.1.31). Catalysed by phosphoenolpyruvate carboxylase: CIK05_07330.
(2) Oxaloacetate => (S)-Malate. (S)-Malate + NAD+ <=> Oxaloacetate + NADH + H+ (R00342, EC 1.1.1.37). Catalysed by malate dehydrogenase: mdh (CIK05_15560).

## CAM (Crassulacean acid metabolism), light (module M00169, complete in this genome)
(1) (S)-Malate <=> Pyruvate + CO2. (S)-Malate + NADP+ <=> Pyruvate + CO2 + NADPH + H+ (R00216, EC 1.1.1.40). Catalysed by malate dehydrogenase (oxaloacetate-decarboxylating)(NADP+): CIK05_09260.
(2) Pyruvate => Phosphoenolpyruvate. ATP + Pyruvate + Orthophosphate <=> AMP + Phosphoenolpyruvate + Diphosphate (R00206, EC 2.7.9.1). Catalysed by pyruvate, orthophosphate dikinase: CIK05_04905.

## Reductive pentose phosphate cycle (Calvin cycle) (module M00165, partly present)
(1) CO2 + D-Ribulose 1,5-bisphosphate => 3-Phospho-D-glycerate. Reaction R00024. No gene is listed for this step.
(2) 3-Phospho-D-glycerate => 3-Phospho-D-glyceroyl phosphate. ATP + 3-Phospho-D-glycerate <=> ADP + 3-Phospho-D-glyceroyl phosphate (R01512, EC 2.7.2.3). Catalysed by phosphoglycerate kinase: pgk (CIK05_03920).
(3) 3-Phospho-D-glyceroyl phosphate => D-Glyceraldehyde 3-phosphate. D-Glyceraldehyde 3-phosphate + Orthophosphate + NAD+ <=> 3-Phospho-D-glyceroyl phosphate + NADH + H+ (R01061, EC 1.2.1.12). Catalysed by glyceraldehyde 3-phosphate dehydrogenase (phosphorylating): gap (CIK05_03915).
(4) D-Glyceraldehyde 3-phosphate <=> Glycerone phosphate (R01015, EC 5.3.1.1). Catalysed by triosephosphate isomerase (TIM): CIK05_03925.
(5) D-Glyceraldehyde 3-phosphate + Glycerone phosphate => D-Fructose 1,6-bisphosphate. D-Fructose 1,6-bisphosphate <=> Glycerone phosphate + D-Glyceraldehyde 3-phosphate (R01068, EC 4.1.2.13). Catalysed by fructose-bisphosphate aldolase, class I: CIK05_09985.
(6) D-Fructose 1,6-bisphosphate => D-Fructose 6-phosphate. Reaction R00762. No gene is listed for this step.
(7) D-Fructose 6-phosphate + D-Glyceraldehyde 3-phosphate <=> D-Erythrose 4-phosphate + D-Xylulose 5-phosphate (R01067, EC 2.2.1.1). Catalysed by transketolase: CIK05_02260.
(8) D-Erythrose 4-phosphate + Glycerone phosphate => Sedoheptulose 1,7-bisphosphate. Sedoheptulose 1,7-bisphosphate <=> Glycerone phosphate + D-Erythrose 4-phosphate (R01829, EC 4.1.2.13). Catalysed by fructose-bisphosphate aldolase, class I: CIK05_09985.
(9) From the product of step 7: D-Erythrose 4-phosphate + D-Fructose 6-phosphate => Sedoheptulose 7-phosphate + D-Glyceraldehyde 3-phosphate. Sedoheptulose 7-phosphate + D-Glyceraldehyde 3-phosphate <=> D-Erythrose 4-phosphate + D-Fructose 6-phosphate (R08575, EC 2.2.1.2). Catalysed by transaldolase: fsa (CIK05_00535).
(10) From the product of step 8: Sedoheptulose 1,7-bisphosphate => Sedoheptulose 7-phosphate. Reaction R01845. No gene is listed for this step.
(11) Sedoheptulose 7-phosphate + D-Glyceraldehyde 3-phosphate <=> D-Ribose 5-phosphate + D-Xylulose 5-phosphate (R01641, EC 2.2.1.1). Catalysed by transketolase: CIK05_02260.
(12) D-Ribose 5-phosphate <=> D-Ribulose 5-phosphate (R01056, EC 5.3.1.6). Catalysed by ribose 5-phosphate isomerase B: rpiB (CIK05_08345).
(13) From the product of step 11: D-Xylulose 5-phosphate => D-Ribulose 5-phosphate. D-Ribulose 5-phosphate <=> D-Xylulose 5-phosphate (R01529, EC 5.1.3.1). Catalysed by ribulose-phosphate 3-epimerase: rpe (CIK05_04790).
(14) D-Ribulose 5-phosphate => D-Ribulose 1,5-bisphosphate. Reaction R01523. No gene is listed for this step.

## Modules complete in this genome
- CAM (Crassulacean acid metabolism), dark (M00168)
- CAM (Crassulacean acid metabolism), light (M00169)
